# Ribosome - Candidatus Electrothrix aestuarii
KEGG pathway eaj03010
Organism: Candidatus Electrothrix aestuarii (Prokaryotes > Bacteria > Thermodesulfobacteriota > Electrothrix)
The steps and any description are KEGG's general ones. This genome's genes are matched to them by orthology.
Only part of this genome's gene assignments is listed here.
Class: Genetic Information Processing > Translation

## Genes
rplA (Q3M24_01135): large subunit ribosomal protein L1 [K02863]
rplJ (Q3M24_01130): large subunit ribosomal protein L10 [K02864]
rplK (Q3M24_01140): large subunit ribosomal protein L11 [K02867]
rplN (Q3M24_01035): large subunit ribosomal protein L14 [K02874]
rplO (Q3M24_00990): large subunit ribosomal protein L15 [K02876]
rplP (Q3M24_01050): large subunit ribosomal protein L16 [K02878]
rplQ (Q3M24_00945): large subunit ribosomal protein L17 [K02879]
rplR (Q3M24_01005): large subunit ribosomal protein L18 [K02881]
rplB (Q3M24_01070): large subunit ribosomal protein L2 [K02886]
rplT (Q3M24_22330): large subunit ribosomal protein L20 [K02887]
rplU (Q3M24_15075): large subunit ribosomal protein L21 [K02888]
rplV (Q3M24_01060): large subunit ribosomal protein L22 [K02890]
Q3M24_01075: 50S ribosomal protein L23 [K02892]
rplX (Q3M24_01030): large subunit ribosomal protein L24 [K02895]
rpmA (Q3M24_15070): large subunit ribosomal protein L27 [K02899]
rpmB (Q3M24_11350): large subunit ribosomal protein L28 [K02902]
rpmC (Q3M24_01045): large subunit ribosomal protein L29 [K02904]
rplC (Q3M24_01085): large subunit ribosomal protein L3 [K02906]
rpmD (Q3M24_00995): large subunit ribosomal protein L30 [K02907]
rpmE (Q3M24_23310): large subunit ribosomal protein L31 [K02909]
rpmF (Q3M24_08245): large subunit ribosomal protein L32 [K02911]
rpmG (Q3M24_01160): large subunit ribosomal protein L33 [K02913]
rpmH (Q3M24_13615): large subunit ribosomal protein L34 [K02914]
rpmI (Q3M24_22335): large subunit ribosomal protein L35 [K02916]
rpmJ (Q3M24_00970): large subunit ribosomal protein L36 [K02919]
rplE (Q3M24_01025): large subunit ribosomal protein L5 [K02931]
rplF (Q3M24_01010): 50S ribosomal protein L6 [K02933]
rplL (Q3M24_01125): large subunit ribosomal protein L7/L12 [K02935]
rplI (Q3M24_11025): large subunit ribosomal protein L9 [K02939]
rpsK (Q3M24_00960): small subunit ribosomal protein S11 [K02948]
rpsL (Q3M24_01110): small subunit ribosomal protein S12 [K02950]
rpsM (Q3M24_00965): small subunit ribosomal protein S13 [K02952]
rpsO (Q3M24_20285): small subunit ribosomal protein S15 [K02956]
rpsP (Q3M24_12275): small subunit ribosomal protein S16 [K02959]
rpsQ (Q3M24_01040): small subunit ribosomal protein S17 [K02961]
rpsR (Q3M24_11015): small subunit ribosomal protein S18 [K02963]
rpsS (Q3M24_01065): small subunit ribosomal protein S19 [K02965]
rpsB (Q3M24_00795): small subunit ribosomal protein S2 [K02967]
rpsT (Q3M24_12730): small subunit ribosomal protein S20 [K02968]
rpsU (Q3M24_12210): small subunit ribosomal protein S21 [K02970]
rpsC (Q3M24_01055): small subunit ribosomal protein S3 [K02982]
rpsD (Q3M24_00955): small subunit ribosomal protein S4 [K02986]
rpsE (Q3M24_01000): small subunit ribosomal protein S5 [K02988]
rpsF (Q3M24_11010): small subunit ribosomal protein S6 [K02990]
rpsG (Q3M24_01105): small subunit ribosomal protein S7 [K02992]
rpsH (Q3M24_01015): small subunit ribosomal protein S8 [K02994]
rpsI (Q3M24_02625): small subunit ribosomal protein S9 [K02996]
